Lachancea_fermentati (Yeast-Species-GEMs, models): Reactions with no subsystem (part 7 of 11)
Organism: Lachancea fermentati
1877 reactions and 407 genes.

- 1-phosphatidyl-1D-myo-inositol (1-16:0, 2-18:1) [cytoplasm] ⇌ 1-phosphatidyl-1D-myo-inositol (1-16:0, 2-18:1) [endoplasmic reticulum membrane]. 1-phosphatidyl-1D-myo-inositol (1-16:0, 2-18:1) transport, cytoplasm-ER membrane, no gene assigned.
- 1-phosphatidyl-1D-myo-inositol (1-16:0, 2-18:1) [endoplasmic reticulum membrane] ⇌ 1-phosphatidyl-1D-myo-inositol (1-16:0, 2-18:1) [Golgi membrane]. 1-phosphatidyl-1D-myo-inositol (1-16:0, 2-18:1) transport, ER membrane-Golgi membrane, no gene assigned.
- ceramide-1 (C24) [Golgi] + 1-phosphatidyl-1D-myo-inositol (1-16:0, 2-18:1) [Golgi membrane] → inositol-P-ceramide A (C24) [Golgi] + diglyceride (1-16:0, 2-18:1) [Golgi membrane]. IPC synthase (PI (1-16:0, 2-18:1) ceramide-1 (C24)) (EC 2.-.-.-), encoded by A0A1G4MED9_LACFM and A0A1G4MKR3_LACFM.
- ceramide-1 (C26) [Golgi] + 1-phosphatidyl-1D-myo-inositol (1-16:0, 2-18:1) [Golgi membrane] → inositol-P-ceramide A (C26) [Golgi] + diglyceride (1-16:0, 2-18:1) [Golgi membrane]. IPC synthase (PI (1-16:0, 2-18:1) ceramide-1 (C26)) (EC 2.-.-.-), encoded by A0A1G4MED9_LACFM and A0A1G4MKR3_LACFM.
- ceramide-2 (C24) [Golgi] + 1-phosphatidyl-1D-myo-inositol (1-16:0, 2-18:1) [Golgi membrane] → inositol-P-ceramide B (C24) [Golgi] + diglyceride (1-16:0, 2-18:1) [Golgi membrane]. IPC synthase (PI (1-16:0, 2-18:1) ceramide-2 (C24)) (EC 2.-.-.-), encoded by A0A1G4MED9_LACFM and A0A1G4MKR3_LACFM.
- ceramide-2 (C26) [Golgi] + 1-phosphatidyl-1D-myo-inositol (1-16:0, 2-18:1) [Golgi membrane] → inositol-P-ceramide B (C26) [Golgi] + diglyceride (1-16:0, 2-18:1) [Golgi membrane]. IPC synthase (PI (1-16:0, 2-18:1) ceramide-2 (C26)) (EC 2.-.-.-), encoded by A0A1G4MED9_LACFM and A0A1G4MKR3_LACFM.
- ceramide-4 (C24) [Golgi] + 1-phosphatidyl-1D-myo-inositol (1-16:0, 2-18:1) [Golgi membrane] → inositol-P-ceramide D (C24) [Golgi] + diglyceride (1-16:0, 2-18:1) [Golgi membrane]. IPC synthase (PI (1-16:0, 2-18:1) ceramide-4 (C24)) (EC 2.-.-.-), encoded by A0A1G4MED9_LACFM and A0A1G4MKR3_LACFM.
- ceramide-4 (C26) [Golgi] + 1-phosphatidyl-1D-myo-inositol (1-16:0, 2-18:1) [Golgi membrane] → inositol-P-ceramide D (C26) [Golgi] + diglyceride (1-16:0, 2-18:1) [Golgi membrane]. IPC synthase (PI (1-16:0, 2-18:1) ceramide-4 (C26)) (EC 2.-.-.-), encoded by A0A1G4MED9_LACFM and A0A1G4MKR3_LACFM.
- 1-phosphatidyl-1D-myo-inositol (1-16:0, 2-18:1) [endoplasmic reticulum membrane] ⇌ 1-phosphatidyl-1D-myo-inositol (1-16:0, 2-18:1) [vacuolar membrane]. 1-phosphatidyl-1D-myo-inositol (1-16:0, 2-18:1) transport, ER membrane-vacuolar membrane, no gene assigned.
- 1-phosphatidyl-1D-myo-inositol (1-16:0, 2-18:1) [endoplasmic reticulum membrane] ⇌ 1-phosphatidyl-1D-myo-inositol (1-16:0, 2-18:1) [cell envelope]. 1-phosphatidyl-1D-myo-inositol (1-16:0, 2-18:1) transport, ER membrane-cell envelope, no gene assigned.
- 1-phosphatidyl-1D-myo-inositol (1-16:0, 2-18:1) [endoplasmic reticulum membrane] ⇌ 1-phosphatidyl-1D-myo-inositol (1-16:0, 2-18:1) [nucleus]. 1-phosphatidyl-1D-myo-inositol (1-16:0, 2-18:1) transport, ER membrane-nucleus, no gene assigned.
- 1-phosphatidyl-1D-myo-inositol (1-16:1, 2-18:1) [cytoplasm] ⇌ 1-phosphatidyl-1D-myo-inositol (1-16:1, 2-18:1) [endoplasmic reticulum membrane]. 1-phosphatidyl-1D-myo-inositol (1-16:1, 2-18:1) transport, cytoplasm-ER membrane, no gene assigned.
- 1-phosphatidyl-1D-myo-inositol (1-16:1, 2-18:1) [endoplasmic reticulum membrane] ⇌ 1-phosphatidyl-1D-myo-inositol (1-16:1, 2-18:1) [Golgi membrane]. 1-phosphatidyl-1D-myo-inositol (1-16:1, 2-18:1) transport, ER membrane-Golgi membrane, no gene assigned.
- ceramide-1 (C24) [Golgi] + 1-phosphatidyl-1D-myo-inositol (1-16:1, 2-18:1) [Golgi membrane] → inositol-P-ceramide A (C24) [Golgi] + diglyceride (1-16:1, 2-18:1) [Golgi membrane]. IPC synthase (PI (1-16:1, 2-18:1) ceramide-1 (C24)) (EC 2.-.-.-), encoded by A0A1G4MED9_LACFM and A0A1G4MKR3_LACFM.
- ceramide-1 (C26) [Golgi] + 1-phosphatidyl-1D-myo-inositol (1-16:1, 2-18:1) [Golgi membrane] → inositol-P-ceramide A (C26) [Golgi] + diglyceride (1-16:1, 2-18:1) [Golgi membrane]. IPC synthase (PI (1-16:1, 2-18:1) ceramide-1 (C26)) (EC 2.-.-.-), encoded by A0A1G4MED9_LACFM and A0A1G4MKR3_LACFM.
- ceramide-2 (C24) [Golgi] + 1-phosphatidyl-1D-myo-inositol (1-16:1, 2-18:1) [Golgi membrane] → inositol-P-ceramide B (C24) [Golgi] + diglyceride (1-16:1, 2-18:1) [Golgi membrane]. IPC synthase (PI (1-16:1, 2-18:1) ceramide-2 (C24)) (EC 2.-.-.-), encoded by A0A1G4MED9_LACFM and A0A1G4MKR3_LACFM.
- ceramide-2 (C26) [Golgi] + 1-phosphatidyl-1D-myo-inositol (1-16:1, 2-18:1) [Golgi membrane] → inositol-P-ceramide B (C26) [Golgi] + diglyceride (1-16:1, 2-18:1) [Golgi membrane]. IPC synthase (PI (1-16:1, 2-18:1) ceramide-2 (C26)) (EC 2.-.-.-), encoded by A0A1G4MED9_LACFM and A0A1G4MKR3_LACFM.
- ceramide-4 (C24) [Golgi] + 1-phosphatidyl-1D-myo-inositol (1-16:1, 2-18:1) [Golgi membrane] → inositol-P-ceramide D (C24) [Golgi] + diglyceride (1-16:1, 2-18:1) [Golgi membrane]. IPC synthase (PI (1-16:1, 2-18:1) ceramide-4 (C24)) (EC 2.-.-.-), encoded by A0A1G4MED9_LACFM and A0A1G4MKR3_LACFM.
- ceramide-4 (C26) [Golgi] + 1-phosphatidyl-1D-myo-inositol (1-16:1, 2-18:1) [Golgi membrane] → inositol-P-ceramide D (C26) [Golgi] + diglyceride (1-16:1, 2-18:1) [Golgi membrane]. IPC synthase (PI (1-16:1, 2-18:1) ceramide-4 (C26)) (EC 2.-.-.-), encoded by A0A1G4MED9_LACFM and A0A1G4MKR3_LACFM.
- 1-phosphatidyl-1D-myo-inositol (1-16:1, 2-18:1) [endoplasmic reticulum membrane] ⇌ 1-phosphatidyl-1D-myo-inositol (1-16:1, 2-18:1) [vacuolar membrane]. 1-phosphatidyl-1D-myo-inositol (1-16:1, 2-18:1) transport, ER membrane-vacuolar membrane, no gene assigned.
- 1-phosphatidyl-1D-myo-inositol (1-16:1, 2-18:1) [endoplasmic reticulum membrane] ⇌ 1-phosphatidyl-1D-myo-inositol (1-16:1, 2-18:1) [cell envelope]. 1-phosphatidyl-1D-myo-inositol (1-16:1, 2-18:1) transport, ER membrane-cell envelope, no gene assigned.
- 1-phosphatidyl-1D-myo-inositol (1-16:1, 2-18:1) [endoplasmic reticulum membrane] ⇌ 1-phosphatidyl-1D-myo-inositol (1-16:1, 2-18:1) [nucleus]. 1-phosphatidyl-1D-myo-inositol (1-16:1, 2-18:1) transport, ER membrane-nucleus, no gene assigned.
- 1-phosphatidyl-1D-myo-inositol (1-18:1, 2-18:1) [cytoplasm] ⇌ 1-phosphatidyl-1D-myo-inositol (1-18:1, 2-18:1) [endoplasmic reticulum membrane]. 1-phosphatidyl-1D-myo-inositol (1-18:1, 2-18:1) transport, cytoplasm-ER membrane, no gene assigned.
- 1-phosphatidyl-1D-myo-inositol (1-18:1, 2-18:1) [endoplasmic reticulum membrane] ⇌ 1-phosphatidyl-1D-myo-inositol (1-18:1, 2-18:1) [Golgi membrane]. 1-phosphatidyl-1D-myo-inositol (1-18:1, 2-18:1) transport, ER membrane-Golgi membrane, no gene assigned.
- ceramide-1 (C24) [Golgi] + 1-phosphatidyl-1D-myo-inositol (1-18:1, 2-18:1) [Golgi membrane] → inositol-P-ceramide A (C24) [Golgi] + diglyceride (1-18:1, 2-18:1) [Golgi membrane]. IPC synthase (PI (1-18:1, 2-18:1) ceramide-1 (C24)) (EC 2.-.-.-), encoded by A0A1G4MED9_LACFM and A0A1G4MKR3_LACFM.
- ceramide-1 (C26) [Golgi] + 1-phosphatidyl-1D-myo-inositol (1-18:1, 2-18:1) [Golgi membrane] → inositol-P-ceramide A (C26) [Golgi] + diglyceride (1-18:1, 2-18:1) [Golgi membrane]. IPC synthase (PI (1-18:1, 2-18:1) ceramide-1 (C26)) (EC 2.-.-.-), encoded by A0A1G4MED9_LACFM and A0A1G4MKR3_LACFM.
- ceramide-2 (C24) [Golgi] + 1-phosphatidyl-1D-myo-inositol (1-18:1, 2-18:1) [Golgi membrane] → inositol-P-ceramide B (C24) [Golgi] + diglyceride (1-18:1, 2-18:1) [Golgi membrane]. IPC synthase (PI (1-18:1, 2-18:1) ceramide-2 (C24)) (EC 2.-.-.-), encoded by A0A1G4MED9_LACFM and A0A1G4MKR3_LACFM.
- ceramide-2 (C26) [Golgi] + 1-phosphatidyl-1D-myo-inositol (1-18:1, 2-18:1) [Golgi membrane] → inositol-P-ceramide B (C26) [Golgi] + diglyceride (1-18:1, 2-18:1) [Golgi membrane]. IPC synthase (PI (1-18:1, 2-18:1) ceramide-2 (C26)) (EC 2.-.-.-), encoded by A0A1G4MED9_LACFM and A0A1G4MKR3_LACFM.
- ceramide-4 (C24) [Golgi] + 1-phosphatidyl-1D-myo-inositol (1-18:1, 2-18:1) [Golgi membrane] → inositol-P-ceramide D (C24) [Golgi] + diglyceride (1-18:1, 2-18:1) [Golgi membrane]. IPC synthase (PI (1-18:1, 2-18:1) ceramide-4 (C24)) (EC 2.-.-.-), encoded by A0A1G4MED9_LACFM and A0A1G4MKR3_LACFM.
- ceramide-4 (C26) [Golgi] + 1-phosphatidyl-1D-myo-inositol (1-18:1, 2-18:1) [Golgi membrane] → inositol-P-ceramide D (C26) [Golgi] + diglyceride (1-18:1, 2-18:1) [Golgi membrane]. IPC synthase (PI (1-18:1, 2-18:1) ceramide-4 (C26)) (EC 2.-.-.-), encoded by A0A1G4MED9_LACFM and A0A1G4MKR3_LACFM.
- 1-phosphatidyl-1D-myo-inositol (1-18:1, 2-18:1) [endoplasmic reticulum membrane] ⇌ 1-phosphatidyl-1D-myo-inositol (1-18:1, 2-18:1) [vacuolar membrane]. 1-phosphatidyl-1D-myo-inositol (1-18:1, 2-18:1) transport, ER membrane-vacuolar membrane, no gene assigned.
- 1-phosphatidyl-1D-myo-inositol (1-18:1, 2-18:1) [endoplasmic reticulum membrane] ⇌ 1-phosphatidyl-1D-myo-inositol (1-18:1, 2-18:1) [cell envelope]. 1-phosphatidyl-1D-myo-inositol (1-18:1, 2-18:1) transport, ER membrane-cell envelope, no gene assigned.
- 1-phosphatidyl-1D-myo-inositol (1-18:1, 2-18:1) [endoplasmic reticulum membrane] ⇌ 1-phosphatidyl-1D-myo-inositol (1-18:1, 2-18:1) [nucleus]. 1-phosphatidyl-1D-myo-inositol (1-18:1, 2-18:1) transport, ER membrane-nucleus, no gene assigned.
- lauroyl-CoA [cytoplasm] ⇌ lauroyl-CoA [lipid particle]. lauroyl-CoA transport, cytoplasm-lipid particle, no gene assigned.
- myristoyl-CoA [cytoplasm] ⇌ myristoyl-CoA [lipid particle]. myristoyl-CoA transport, cytoplasm-lipid particle, no gene assigned.
- palmitoyl-CoA [cytoplasm] ⇌ palmitoyl-CoA [lipid particle]. palmitoyl-CoA transport, cytoplasm-lipid particle, no gene assigned.
- palmitoleoyl-CoA(4-) [cytoplasm] ⇌ palmitoleoyl-CoA(4-) [lipid particle]. palmitoleoyl-CoA transport, cytoplasm-lipid particle, no gene assigned.
- stearoyl-CoA [cytoplasm] ⇌ stearoyl-CoA [lipid particle]. stearoyl-CoA transport, cytoplasm-lipid particle, no gene assigned.
- oleoyl-CoA [cytoplasm] ⇌ oleoyl-CoA [lipid particle]. oleoyl-CoA transport, cytoplasm-lipid particle, no gene assigned.
- glycerol 3-phosphate [cytoplasm] ⇌ glycerol 3-phosphate [lipid particle]. glycerol 3-phosphate transport, cytoplasm-lipid particle, no gene assigned.
- NADPH [cytoplasm] ⇌ NADPH [lipid particle]. NADPH transport, cytoplasm-lipid particle, no gene assigned.
- ATP [cytoplasm] ⇌ ATP [lipid particle]. ATP transport, cytoplasm-lipid particle, no gene assigned.
- AMP [cytoplasm] ⇌ AMP [lipid particle]. AMP transport, cytoplasm-lipid particle, no gene assigned.
- diphosphate [cytoplasm] ⇌ diphosphate [lipid particle]. diphosphate transport, cytoplasm-lipid particle, no gene assigned.
- H2O [cytoplasm] ⇌ H2O [lipid particle]. H2O transport, cytoplasm-lipid particle, no gene assigned.
- glycerol [lipid particle] ⇌ glycerol [cytoplasm]. glycerol transport, lipid particle-cytoplasm, no gene assigned.
- glycerol [cytoplasm] → glycerol [extracellular]. glycerol transport via channel, encoded by A0A1G4M666_LACFM or A0A1G4MB78_LACFM.
- glycerol [extracellular] + H+ [extracellular] → glycerol [cytoplasm] + H+ [cytoplasm]. glycerol transport, encoded by A0A1G4MJH5_LACFM or A0A1G4M9Q2_LACFM.
- ATP [cytoplasm] ⇌ ATP [cell envelope]. ATP transport, cytoplasm-cell envelope, no gene assigned.
- ADP [cytoplasm] ⇌ ADP [cell envelope]. ADP transport, cytoplasm-cell envelope, no gene assigned.
- H+ [cytoplasm] ⇌ H+ [cell envelope]. H+ transport, cytoplasm-cell envelope, no gene assigned.
- H2O [cytoplasm] ⇌ H2O [cell envelope]. H2O transport, cytoplasm-cell envelope, encoded by A0A1G4MI24_LACFM.
- phosphate [cytoplasm] ⇌ phosphate [cell envelope]. phosphate transport, cytoplasm-cell envelope, encoded by A0A1G4MHQ8_LACFM or A0A1G4M907_LACFM or A0A1G4MH48_LACFM.
- icosanoyl-CoA [cell envelope] ⇌ icosanoyl-CoA [cytoplasm]. icosanoyl-CoA transport, cell envelope-cytoplasm, no gene assigned.
- icosanoyl-CoA [cytoplasm] ⇌ icosanoyl-CoA [endoplasmic reticulum membrane]. icosanoyl-CoA transport, cytoplasm-ER membrane, no gene assigned.
- tetracosanoyl-CoA [cell envelope] ⇌ tetracosanoyl-CoA [cytoplasm]. tetracosanoyl-CoA transport, cell envelope-cytoplasm, no gene assigned.
- tetracosanoyl-CoA [cytoplasm] ⇌ tetracosanoyl-CoA [endoplasmic reticulum]. tetracosanoyl-CoA transport, no gene assigned.
- tetracosanoyl-CoA [cytoplasm] ⇌ tetracosanoyl-CoA [endoplasmic reticulum membrane]. tetracosanoyl-CoA transport, cytoplasm-ER membrane, no gene assigned.
- CoA + ATP + lignoceric acid ⇌ tetracosanoyl-CoA + AMP + diphosphate in the endoplasmic reticulum membrane. fatty-acid--CoA ligase (lignoceric acid), ER membrane, encoded by A0A1G4MCT0_LACFM.
- tetracosanoyl-CoA [lipid particle] ⇌ tetracosanoyl-CoA [cytoplasm]. tetracosanoyl-CoA transport, lipid particle-cytoplasm, no gene assigned.
- hexacosanoyl-CoA [cell envelope] ⇌ hexacosanoyl-CoA [cytoplasm]. hexacosanoyl-CoA transport, cell envelope-cytoplasm, no gene assigned.
- hexacosanoyl-CoA [cytoplasm] ⇌ hexacosanoyl-CoA [endoplasmic reticulum]. hexacosanoyl-CoA transport, no gene assigned.
- hexacosanoyl-CoA [cytoplasm] ⇌ hexacosanoyl-CoA [endoplasmic reticulum membrane]. hexacosanoyl-CoA transport, cytoplasm-ER membrane, no gene assigned.
- CoA + ATP + cerotic acid ⇌ hexacosanoyl-CoA + AMP + diphosphate in the endoplasmic reticulum membrane. fatty-acid--CoA ligase (cerotic acid), ER membrane, encoded by A0A1G4MCT0_LACFM.
- hexacosanoyl-CoA [lipid particle] ⇌ hexacosanoyl-CoA [cytoplasm]. hexacosanoyl-CoA transport, lipid particle-cytoplasm, no gene assigned.
- 1-phosphatidyl-1D-myo-inositol 4,5-bisphosphate (1-16:0, 2-16:1) [cell envelope] ⇌ 1-phosphatidyl-1D-myo-inositol 4,5-bisphosphate (1-16:0, 2-16:1) [cytoplasm]. 1-phosphatidyl-1D-myo-inositol 4,5-bisphosphate (1-16:0, 2-16:1) transport, cell envelope-cytoplasm, no gene assigned.
- 1-phosphatidyl-1D-myo-inositol 4,5-bisphosphate (1-16:0, 2-16:1) [nucleus] ⇌ 1-phosphatidyl-1D-myo-inositol 4,5-bisphosphate (1-16:0, 2-16:1) [cytoplasm]. 1-phosphatidyl-1D-myo-inositol 4,5-bisphosphate (1-16:0, 2-16:1) transport, nucleus-cytoplasm, no gene assigned.
- 1-phosphatidyl-1D-myo-inositol 4,5-bisphosphate (1-16:1, 2-16:1) [cell envelope] ⇌ 1-phosphatidyl-1D-myo-inositol 4,5-bisphosphate (1-16:1, 2-16:1) [cytoplasm]. 1-phosphatidyl-1D-myo-inositol 4,5-bisphosphate (1-16:1, 2-16:1) transport, cell envelope-cytoplasm, no gene assigned.
- 1-phosphatidyl-1D-myo-inositol 4,5-bisphosphate (1-16:1, 2-16:1) [nucleus] ⇌ 1-phosphatidyl-1D-myo-inositol 4,5-bisphosphate (1-16:1, 2-16:1) [cytoplasm]. 1-phosphatidyl-1D-myo-inositol 4,5-bisphosphate (1-16:1, 2-16:1) transport, nucleus-cytoplasm, no gene assigned.
- 1-phosphatidyl-1D-myo-inositol 4,5-bisphosphate (1-18:0, 2-16:1) [cell envelope] ⇌ 1-phosphatidyl-1D-myo-inositol 4,5-bisphosphate (1-18:0, 2-16:1) [cytoplasm]. 1-phosphatidyl-1D-myo-inositol 4,5-bisphosphate (1-18:0, 2-16:1) transport, cell envelope-cytoplasm, no gene assigned.
- 1-phosphatidyl-1D-myo-inositol 4,5-bisphosphate (1-18:0, 2-16:1) [nucleus] ⇌ 1-phosphatidyl-1D-myo-inositol 4,5-bisphosphate (1-18:0, 2-16:1) [cytoplasm]. 1-phosphatidyl-1D-myo-inositol 4,5-bisphosphate (1-18:0, 2-16:1) transport, nucleus-cytoplasm, no gene assigned.
- 1-phosphatidyl-1D-myo-inositol 4,5-bisphosphate (1-18:1, 2-16:1) [cell envelope] ⇌ 1-phosphatidyl-1D-myo-inositol 4,5-bisphosphate (1-18:1, 2-16:1) [cytoplasm]. 1-phosphatidyl-1D-myo-inositol 4,5-bisphosphate (1-18:1, 2-16:1) transport, cell envelope-cytoplasm, no gene assigned.
- 1-phosphatidyl-1D-myo-inositol 4,5-bisphosphate (1-18:1, 2-16:1) [nucleus] ⇌ 1-phosphatidyl-1D-myo-inositol 4,5-bisphosphate (1-18:1, 2-16:1) [cytoplasm]. 1-phosphatidyl-1D-myo-inositol 4,5-bisphosphate (1-18:1, 2-16:1) transport, nucleus-cytoplasm, no gene assigned.
- 1-phosphatidyl-1D-myo-inositol 4,5-bisphosphate (1-16:0, 2-18:1) [cell envelope] ⇌ 1-phosphatidyl-1D-myo-inositol 4,5-bisphosphate (1-16:0, 2-18:1) [cytoplasm]. 1-phosphatidyl-1D-myo-inositol 4,5-bisphosphate (1-16:0, 2-18:1) transport, cell envelope-cytoplasm, no gene assigned.
- 1-phosphatidyl-1D-myo-inositol 4,5-bisphosphate (1-16:0, 2-18:1) [nucleus] ⇌ 1-phosphatidyl-1D-myo-inositol 4,5-bisphosphate (1-16:0, 2-18:1) [cytoplasm]. 1-phosphatidyl-1D-myo-inositol 4,5-bisphosphate (1-16:0, 2-18:1) transport, nucleus-cytoplasm, no gene assigned.
- 1-phosphatidyl-1D-myo-inositol 4,5-bisphosphate (1-16:1, 2-18:1) [cell envelope] ⇌ 1-phosphatidyl-1D-myo-inositol 4,5-bisphosphate (1-16:1, 2-18:1) [cytoplasm]. 1-phosphatidyl-1D-myo-inositol 4,5-bisphosphate (1-16:1, 2-18:1) transport, cell envelope-cytoplasm, no gene assigned.
- 1-phosphatidyl-1D-myo-inositol 4,5-bisphosphate (1-16:1, 2-18:1) [nucleus] ⇌ 1-phosphatidyl-1D-myo-inositol 4,5-bisphosphate (1-16:1, 2-18:1) [cytoplasm]. 1-phosphatidyl-1D-myo-inositol 4,5-bisphosphate (1-16:1, 2-18:1) transport, nucleus-cytoplasm, no gene assigned.
- 1-phosphatidyl-1D-myo-inositol 4,5-bisphosphate (1-18:0, 2-18:1) [cell envelope] ⇌ 1-phosphatidyl-1D-myo-inositol 4,5-bisphosphate (1-18:0, 2-18:1) [cytoplasm]. 1-phosphatidyl-1D-myo-inositol 4,5-bisphosphate (1-18:0, 2-18:1) transport, cell envelope-cytoplasm, no gene assigned.
- 1-phosphatidyl-1D-myo-inositol 4,5-bisphosphate (1-18:0, 2-18:1) [nucleus] ⇌ 1-phosphatidyl-1D-myo-inositol 4,5-bisphosphate (1-18:0, 2-18:1) [cytoplasm]. 1-phosphatidyl-1D-myo-inositol 4,5-bisphosphate (1-18:0, 2-18:1) transport, nucleus-cytoplasm, no gene assigned.
- 1-phosphatidyl-1D-myo-inositol 4,5-bisphosphate (1-18:1, 2-18:1) [cell envelope] ⇌ 1-phosphatidyl-1D-myo-inositol 4,5-bisphosphate (1-18:1, 2-18:1) [cytoplasm]. 1-phosphatidyl-1D-myo-inositol 4,5-bisphosphate (1-18:1, 2-18:1) transport, cell envelope-cytoplasm, no gene assigned.
- 1-phosphatidyl-1D-myo-inositol 4,5-bisphosphate (1-18:1, 2-18:1) [nucleus] ⇌ 1-phosphatidyl-1D-myo-inositol 4,5-bisphosphate (1-18:1, 2-18:1) [cytoplasm]. 1-phosphatidyl-1D-myo-inositol 4,5-bisphosphate (1-18:1, 2-18:1) transport, nucleus-cytoplasm, no gene assigned.
- 1-phosphatidyl-1D-myo-inositol 4-phosphate (1-16:0, 2-16:1) [cell envelope] ⇌ 1-phosphatidyl-1D-myo-inositol 4-phosphate (1-16:0, 2-16:1) [cytoplasm]. 1-phosphatidyl-1D-myo-inositol 4-phosphate (1-16:0, 2-16:1) transport, cell envelope-cytoplasm, no gene assigned.
- 1-phosphatidyl-1D-myo-inositol 4-phosphate (1-16:1, 2-16:1) [cell envelope] ⇌ 1-phosphatidyl-1D-myo-inositol 4-phosphate (1-16:1, 2-16:1) [cytoplasm]. 1-phosphatidyl-1D-myo-inositol 4-phosphate (1-16:1, 2-16:1) transport, cell envelope-cytoplasm, no gene assigned.
- 1-phosphatidyl-1D-myo-inositol 4-phosphate (1-18:0, 2-16:1) [cell envelope] ⇌ 1-phosphatidyl-1D-myo-inositol 4-phosphate (1-18:0, 2-16:1) [cytoplasm]. 1-phosphatidyl-1D-myo-inositol 4-phosphate (1-18:0, 2-16:1) transport, cell envelope-cytoplasm, no gene assigned.
- 1-phosphatidyl-1D-myo-inositol 4-phosphate (1-18:1, 2-16:1) [cell envelope] ⇌ 1-phosphatidyl-1D-myo-inositol 4-phosphate (1-18:1, 2-16:1) [cytoplasm]. 1-phosphatidyl-1D-myo-inositol 4-phosphate (1-18:1, 2-16:1) transport, cell envelope-cytoplasm, no gene assigned.
- 1-phosphatidyl-1D-myo-inositol 4-phosphate (1-16:0, 2-18:1) [cell envelope] ⇌ 1-phosphatidyl-1D-myo-inositol 4-phosphate (1-16:0, 2-18:1) [cytoplasm]. 1-phosphatidyl-1D-myo-inositol 4-phosphate (1-16:0, 2-18:1) transport, cell envelope-cytoplasm, no gene assigned.
- 1-phosphatidyl-1D-myo-inositol 4-phosphate (1-16:1, 2-18:1) [cell envelope] ⇌ 1-phosphatidyl-1D-myo-inositol 4-phosphate (1-16:1, 2-18:1) [cytoplasm]. 1-phosphatidyl-1D-myo-inositol 4-phosphate (1-16:1, 2-18:1) transport, cell envelope-cytoplasm, no gene assigned.
- 1-phosphatidyl-1D-myo-inositol 4-phosphate (1-18:0, 2-18:1) [cell envelope] ⇌ 1-phosphatidyl-1D-myo-inositol 4-phosphate (1-18:0, 2-18:1) [cytoplasm]. 1-phosphatidyl-1D-myo-inositol 4-phosphate (1-18:0, 2-18:1) transport, cell envelope-cytoplasm, no gene assigned.
- 1-phosphatidyl-1D-myo-inositol 4-phosphate (1-18:1, 2-18:1) [cell envelope] ⇌ 1-phosphatidyl-1D-myo-inositol 4-phosphate (1-18:1, 2-18:1) [cytoplasm]. 1-phosphatidyl-1D-myo-inositol 4-phosphate (1-18:1, 2-18:1) transport, cell envelope-cytoplasm, no gene assigned.
- diglyceride (1-16:0, 2-16:1) [nucleus] ⇌ diglyceride (1-16:0, 2-16:1) [cytoplasm]. diglyceride (1-16:0, 2-16:1) transport, nucleus-cytoplasm, no gene assigned.
- diglyceride (1-16:0, 2-16:1) [cytoplasm] ⇌ diglyceride (1-16:0, 2-16:1) [endoplasmic reticulum membrane]. diglyceride (1-16:0, 2-16:1) transport, cytoplasm-ER membrane, no gene assigned.
- diglyceride (1-16:0, 2-16:1) [endoplasmic reticulum membrane] → 0.568922 diglyceride backbone [endoplasmic reticulum membrane] + 0.256429 C16:0 chain [cytoplasm] + 0.254413 C16:1 chain [cytoplasm]. diglyceride (1-16:0, 2-16:1) [endoplasmic reticulum membrane] SLIME rxn, no gene assigned. NOTES: pseudo-reaction part of the SLIMEr formalism (PR #112); units in mg/gDWh
- diglyceride backbone [endoplasmic reticulum membrane] → diglyceride backbone [cytoplasm]. diglyceride transport, no gene assigned. NOTES: pseudo-reaction part of the SLIMEr formalism (PR #112); units in mg/gDWh
- diglyceride (1-16:0, 2-16:1) [cytoplasm] ⇌ diglyceride (1-16:0, 2-16:1) [lipid particle]. diglyceride (1-16:0, 2-16:1) transport, cytoplasm-lipid particle, no gene assigned.
- diglyceride (1-16:0, 2-16:1) [mitochondrial membrane] ⇌ diglyceride (1-16:0, 2-16:1) [cytoplasm]. diglyceride (1-16:0, 2-16:1) transport, mitochondrial membrane-cytoplasm, no gene assigned.
- diglyceride (1-16:1, 2-16:1) [nucleus] ⇌ diglyceride (1-16:1, 2-16:1) [cytoplasm]. diglyceride (1-16:1, 2-16:1) transport, nucleus-cytoplasm, no gene assigned.
- diglyceride (1-16:1, 2-16:1) [cytoplasm] ⇌ diglyceride (1-16:1, 2-16:1) [endoplasmic reticulum membrane]. diglyceride (1-16:1, 2-16:1) transport, cytoplasm-ER membrane, no gene assigned.
- diglyceride (1-16:1, 2-16:1) [endoplasmic reticulum membrane] → 0.56489 diglyceride backbone [endoplasmic reticulum membrane] + 0.508826 C16:1 chain [cytoplasm]. diglyceride (1-16:1, 2-16:1) [endoplasmic reticulum membrane] SLIME rxn, no gene assigned. NOTES: pseudo-reaction part of the SLIMEr formalism (PR #112); units in mg/gDWh
- diglyceride (1-16:1, 2-16:1) [cytoplasm] ⇌ diglyceride (1-16:1, 2-16:1) [lipid particle]. diglyceride (1-16:1, 2-16:1) transport, cytoplasm-lipid particle, no gene assigned.
- diglyceride (1-16:1, 2-16:1) [mitochondrial membrane] ⇌ diglyceride (1-16:1, 2-16:1) [cytoplasm]. diglyceride (1-16:1, 2-16:1) transport, mitochondrial membrane-cytoplasm, no gene assigned.
- diglyceride (1-18:0, 2-16:1) [nucleus] ⇌ diglyceride (1-18:0, 2-16:1) [cytoplasm]. diglyceride (1-18:0, 2-16:1) transport, nucleus-cytoplasm, no gene assigned.
- diglyceride (1-18:0, 2-16:1) [cytoplasm] ⇌ diglyceride (1-18:0, 2-16:1) [endoplasmic reticulum membrane]. diglyceride (1-18:0, 2-16:1) transport, cytoplasm-ER membrane, no gene assigned.
- diglyceride (1-18:0, 2-16:1) [endoplasmic reticulum membrane] → 0.59496 diglyceride backbone [endoplasmic reticulum membrane] + 0.254413 C16:1 chain [cytoplasm] + 0.284483 C18:0 chain [cytoplasm]. diglyceride (1-18:0, 2-16:1) [endoplasmic reticulum membrane] SLIME rxn, no gene assigned. NOTES: pseudo-reaction part of the SLIMEr formalism (PR #112); units in mg/gDWh
- diglyceride (1-18:0, 2-16:1) [cytoplasm] ⇌ diglyceride (1-18:0, 2-16:1) [lipid particle]. diglyceride (1-18:0, 2-16:1) transport, cytoplasm-lipid particle, no gene assigned.
- diglyceride (1-18:0, 2-16:1) [mitochondrial membrane] ⇌ diglyceride (1-18:0, 2-16:1) [cytoplasm]. diglyceride (1-18:0, 2-16:1) transport, mitochondrial membrane-cytoplasm, no gene assigned.
- diglyceride (1-18:1, 2-16:1) [nucleus] ⇌ diglyceride (1-18:1, 2-16:1) [cytoplasm]. diglyceride (1-18:1, 2-16:1) transport, nucleus-cytoplasm, no gene assigned.
- diglyceride (1-18:1, 2-16:1) [cytoplasm] ⇌ diglyceride (1-18:1, 2-16:1) [endoplasmic reticulum membrane]. diglyceride (1-18:1, 2-16:1) transport, cytoplasm-ER membrane, no gene assigned.
- diglyceride (1-18:1, 2-16:1) [endoplasmic reticulum membrane] → 0.592944 diglyceride backbone [endoplasmic reticulum membrane] + 0.254413 C16:1 chain [cytoplasm] + 0.282467 C18:1 chain [cytoplasm]. diglyceride (1-18:1, 2-16:1) [endoplasmic reticulum membrane] SLIME rxn, no gene assigned. NOTES: pseudo-reaction part of the SLIMEr formalism (PR #112); units in mg/gDWh
- diglyceride (1-18:1, 2-16:1) [cytoplasm] ⇌ diglyceride (1-18:1, 2-16:1) [lipid particle]. diglyceride (1-18:1, 2-16:1) transport, cytoplasm-lipid particle, no gene assigned.
- diglyceride (1-18:1, 2-16:1) [mitochondrial membrane] ⇌ diglyceride (1-18:1, 2-16:1) [cytoplasm]. diglyceride (1-18:1, 2-16:1) transport, mitochondrial membrane-cytoplasm, no gene assigned.
- diglyceride (1-16:0, 2-18:1) [nucleus] ⇌ diglyceride (1-16:0, 2-18:1) [cytoplasm]. diglyceride (1-16:0, 2-18:1) transport, nucleus-cytoplasm, no gene assigned.
- diglyceride (1-16:0, 2-18:1) [cytoplasm] ⇌ diglyceride (1-16:0, 2-18:1) [endoplasmic reticulum membrane]. diglyceride (1-16:0, 2-18:1) transport, cytoplasm-ER membrane, no gene assigned.
- diglyceride (1-16:0, 2-18:1) [endoplasmic reticulum membrane] → 0.59496 diglyceride backbone [endoplasmic reticulum membrane] + 0.256429 C16:0 chain [cytoplasm] + 0.282467 C18:1 chain [cytoplasm]. diglyceride (1-16:0, 2-18:1) [endoplasmic reticulum membrane] SLIME rxn, no gene assigned. NOTES: pseudo-reaction part of the SLIMEr formalism (PR #112); units in mg/gDWh
- diglyceride (1-16:0, 2-18:1) [cytoplasm] ⇌ diglyceride (1-16:0, 2-18:1) [lipid particle]. diglyceride (1-16:0, 2-18:1) transport, cytoplasm-lipid particle, no gene assigned.
- diglyceride (1-16:0, 2-18:1) [mitochondrial membrane] ⇌ diglyceride (1-16:0, 2-18:1) [cytoplasm]. diglyceride (1-16:0, 2-18:1) transport, mitochondrial membrane-cytoplasm, no gene assigned.
- diglyceride (1-16:1, 2-18:1) [nucleus] ⇌ diglyceride (1-16:1, 2-18:1) [cytoplasm]. diglyceride (1-16:1, 2-18:1) transport, nucleus-cytoplasm, no gene assigned.
- diglyceride (1-16:1, 2-18:1) [cytoplasm] ⇌ diglyceride (1-16:1, 2-18:1) [endoplasmic reticulum membrane]. diglyceride (1-16:1, 2-18:1) transport, cytoplasm-ER membrane, no gene assigned.
- diglyceride (1-16:1, 2-18:1) [endoplasmic reticulum membrane] → 0.592944 diglyceride backbone [endoplasmic reticulum membrane] + 0.254413 C16:1 chain [cytoplasm] + 0.282467 C18:1 chain [cytoplasm]. diglyceride (1-16:1, 2-18:1) [endoplasmic reticulum membrane] SLIME rxn, no gene assigned. NOTES: pseudo-reaction part of the SLIMEr formalism (PR #112); units in mg/gDWh
- diglyceride (1-16:1, 2-18:1) [cytoplasm] ⇌ diglyceride (1-16:1, 2-18:1) [lipid particle]. diglyceride (1-16:1, 2-18:1) transport, cytoplasm-lipid particle, no gene assigned.
- diglyceride (1-16:1, 2-18:1) [mitochondrial membrane] ⇌ diglyceride (1-16:1, 2-18:1) [cytoplasm]. diglyceride (1-16:1, 2-18:1) transport, mitochondrial membrane-cytoplasm, no gene assigned.
- diglyceride (1-18:0, 2-18:1) [nucleus] ⇌ diglyceride (1-18:0, 2-18:1) [cytoplasm]. diglyceride (1-18:0, 2-18:1) transport, nucleus-cytoplasm, no gene assigned.
- diglyceride (1-18:0, 2-18:1) [cytoplasm] ⇌ diglyceride (1-18:0, 2-18:1) [endoplasmic reticulum membrane]. diglyceride (1-18:0, 2-18:1) transport, cytoplasm-ER membrane, no gene assigned.
- diglyceride (1-18:0, 2-18:1) [endoplasmic reticulum membrane] → 0.623014 diglyceride backbone [endoplasmic reticulum membrane] + 0.284483 C18:0 chain [cytoplasm] + 0.282467 C18:1 chain [cytoplasm]. diglyceride (1-18:0, 2-18:1) [endoplasmic reticulum membrane] SLIME rxn, no gene assigned. NOTES: pseudo-reaction part of the SLIMEr formalism (PR #112); units in mg/gDWh
- diglyceride (1-18:0, 2-18:1) [cytoplasm] ⇌ diglyceride (1-18:0, 2-18:1) [lipid particle]. diglyceride (1-18:0, 2-18:1) transport, cytoplasm-lipid particle, no gene assigned.
- diglyceride (1-18:1, 2-18:1) [nucleus] ⇌ diglyceride (1-18:1, 2-18:1) [cytoplasm]. diglyceride (1-18:1, 2-18:1) transport, nucleus-cytoplasm, no gene assigned.
- diglyceride (1-18:1, 2-18:1) [cytoplasm] ⇌ diglyceride (1-18:1, 2-18:1) [endoplasmic reticulum membrane]. diglyceride (1-18:1, 2-18:1) transport, cytoplasm-ER membrane, no gene assigned.
- diglyceride (1-18:1, 2-18:1) [endoplasmic reticulum membrane] → 0.620998 diglyceride backbone [endoplasmic reticulum membrane] + 0.564934 C18:1 chain [cytoplasm]. diglyceride (1-18:1, 2-18:1) [endoplasmic reticulum membrane] SLIME rxn, no gene assigned. NOTES: pseudo-reaction part of the SLIMEr formalism (PR #112); units in mg/gDWh
- diglyceride (1-18:1, 2-18:1) [cytoplasm] ⇌ diglyceride (1-18:1, 2-18:1) [lipid particle]. diglyceride (1-18:1, 2-18:1) transport, cytoplasm-lipid particle, no gene assigned.
- H2O [cytoplasm] ⇌ H2O [vacuolar membrane]. H2O transport, cytoplasm-vacuolar membrane, no gene assigned.
- phosphate [cytoplasm] ⇌ phosphate [vacuolar membrane]. phosphate transport, cytoplasm-vacuolar membrane, encoded by A0A1G4M907_LACFM or A0A1G4MH48_LACFM.
- H+ [cytoplasm] ⇌ H+ [vacuolar membrane]. H+ transport, cytoplasm-vacuolar membrane, no gene assigned.
- ATP [cytoplasm] ⇌ ATP [vacuolar membrane]. ATP transport, cytoplasm-vacuolar membrane, no gene assigned.
- ADP [cytoplasm] ⇌ ADP [vacuolar membrane]. ADP transport, cytoplasm-vacuolar membrane, no gene assigned.
- CO2 [cytoplasm] ⇌ CO2 [vacuolar membrane]. carbon dioxide transport, cytoplasm-vacuolar membrane, no gene assigned.
- 1-phosphatidyl-1D-myo-inositol 3,5-bisphosphate (1-16:0, 2-16:1) [vacuolar membrane] ⇌ 1-phosphatidyl-1D-myo-inositol 3,5-bisphosphate (1-16:0, 2-16:1) [cytoplasm]. 1-phosphatidyl-1D-myo-inositol 3,5-bisphosphate (1-16:0, 2-16:1) transport, vacuolar membrane-cytoplasm, no gene assigned.
- 1-phosphatidyl-1D-myo-inositol 3,5-bisphosphate (1-16:1, 2-16:1) [vacuolar membrane] ⇌ 1-phosphatidyl-1D-myo-inositol 3,5-bisphosphate (1-16:1, 2-16:1) [cytoplasm]. 1-phosphatidyl-1D-myo-inositol 3,5-bisphosphate (1-16:1, 2-16:1) transport, vacuolar membrane-cytoplasm, no gene assigned.
- 1-phosphatidyl-1D-myo-inositol 3,5-bisphosphate (1-18:0, 2-16:1) [vacuolar membrane] ⇌ 1-phosphatidyl-1D-myo-inositol 3,5-bisphosphate (1-18:0, 2-16:1) [cytoplasm]. 1-phosphatidyl-1D-myo-inositol 3,5-bisphosphate (1-18:0, 2-16:1) transport, vacuolar membrane-cytoplasm, no gene assigned.
- 1-phosphatidyl-1D-myo-inositol 3,5-bisphosphate (1-18:1, 2-16:1) [vacuolar membrane] ⇌ 1-phosphatidyl-1D-myo-inositol 3,5-bisphosphate (1-18:1, 2-16:1) [cytoplasm]. 1-phosphatidyl-1D-myo-inositol 3,5-bisphosphate (1-18:1, 2-16:1) transport, vacuolar membrane-cytoplasm, no gene assigned.
- 1-phosphatidyl-1D-myo-inositol 3,5-bisphosphate (1-16:0, 2-18:1) [vacuolar membrane] ⇌ 1-phosphatidyl-1D-myo-inositol 3,5-bisphosphate (1-16:0, 2-18:1) [cytoplasm]. 1-phosphatidyl-1D-myo-inositol 3,5-bisphosphate (1-16:0, 2-18:1) transport, vacuolar membrane-cytoplasm, no gene assigned.
- 1-phosphatidyl-1D-myo-inositol 3,5-bisphosphate (1-16:1, 2-18:1) [vacuolar membrane] ⇌ 1-phosphatidyl-1D-myo-inositol 3,5-bisphosphate (1-16:1, 2-18:1) [cytoplasm]. 1-phosphatidyl-1D-myo-inositol 3,5-bisphosphate (1-16:1, 2-18:1) transport, vacuolar membrane-cytoplasm, no gene assigned.
- 1-phosphatidyl-1D-myo-inositol 3,5-bisphosphate (1-18:0, 2-18:1) [vacuolar membrane] ⇌ 1-phosphatidyl-1D-myo-inositol 3,5-bisphosphate (1-18:0, 2-18:1) [cytoplasm]. 1-phosphatidyl-1D-myo-inositol 3,5-bisphosphate (1-18:0, 2-18:1) transport, vacuolar membrane-cytoplasm, no gene assigned.
- 1-phosphatidyl-1D-myo-inositol 3,5-bisphosphate (1-18:1, 2-18:1) [vacuolar membrane] ⇌ 1-phosphatidyl-1D-myo-inositol 3,5-bisphosphate (1-18:1, 2-18:1) [cytoplasm]. 1-phosphatidyl-1D-myo-inositol 3,5-bisphosphate (1-18:1, 2-18:1) transport, vacuolar membrane-cytoplasm, no gene assigned.
- H2O [cytoplasm] ⇌ H2O [Golgi membrane]. H2O transport, cytoplasm-Golgi membrane, no gene assigned.
- phosphate [cytoplasm] ⇌ phosphate [Golgi membrane]. phosphate transport, cytoplasm-Golgi membrane, no gene assigned.
- H+ [cytoplasm] ⇌ H+ [Golgi membrane]. H+ transport, cytoplasm-Golgi membrane, no gene assigned.
- CO2 [cytoplasm] ⇌ CO2 [Golgi membrane]. carbon dioxide transport, cytoplasm-Golgi membrane, no gene assigned.
- ATP [cytoplasm] ⇌ ATP [Golgi membrane]. ATP transport, cytoplasm-Golgi membrane, no gene assigned.
- ADP [cytoplasm] ⇌ ADP [Golgi membrane]. ADP transport, cytoplasm-Golgi membrane, no gene assigned.
- H2O [cytoplasm] ⇌ H2O [mitochondrial membrane]. H2O transport, cytoplasm-mitochondrial membrane, no gene assigned.
- CO2 [cytoplasm] ⇌ CO2 [mitochondrial membrane]. carbon dioxide transport, cytoplasm-mitochondrial membrane, no gene assigned.
- palmitoleoyl-CoA(4-) [cytoplasm] ⇌ palmitoleoyl-CoA(4-) [mitochondrial membrane]. palmitoleoyl-CoA transport, cytoplasm-mitochondrial membrane, no gene assigned.
- 1-acylglycerophosphocholine (16:0) + palmitoleoyl-CoA(4-) → phosphatidylcholine (1-16:0, 2-16:1) + CoA in the mitochondrial membrane. lysoPC acyltransferase (1-16:0, 2-16:1), mitochondrial membrane, no gene assigned.
- phosphatidylcholine (1-16:0, 2-16:1) [endoplasmic reticulum membrane] ⇌ phosphatidylcholine (1-16:0, 2-16:1) [mitochondrial membrane]. phosphatidylcholine (1-16:0, 2-16:1) transport, ER membrane-mitochondrial membrane, no gene assigned.
- 1-acylglycerophosphocholine (16:1) + palmitoleoyl-CoA(4-) → phosphatidylcholine (1-16:1, 2-16:1) + CoA in the mitochondrial membrane. lysoPC acyltransferase (1-16:1, 2-16:1), mitochondrial membrane, no gene assigned.
- phosphatidylcholine (1-16:1, 2-16:1) [endoplasmic reticulum membrane] ⇌ phosphatidylcholine (1-16:1, 2-16:1) [mitochondrial membrane]. phosphatidylcholine (1-16:1, 2-16:1) transport, ER membrane-mitochondrial membrane, no gene assigned.
- 1-acylglycerophosphocholine (18:0) + palmitoleoyl-CoA(4-) → phosphatidylcholine (1-18:0, 2-16:1) + CoA in the mitochondrial membrane. lysoPC acyltransferase (1-18:0, 2-16:1), mitochondrial membrane, no gene assigned.
- phosphatidylcholine (1-18:0, 2-16:1) [endoplasmic reticulum membrane] ⇌ phosphatidylcholine (1-18:0, 2-16:1) [mitochondrial membrane]. phosphatidylcholine (1-18:0, 2-16:1) transport, ER membrane-mitochondrial membrane, no gene assigned.
- 1-acylglycerophosphocholine (18:1) + palmitoleoyl-CoA(4-) → phosphatidylcholine (1-18:1, 2-16:1) + CoA in the mitochondrial membrane. lysoPC acyltransferase (1-18:1, 2-16:1), mitochondrial membrane, no gene assigned.
- phosphatidylcholine (1-18:1, 2-16:1) [endoplasmic reticulum membrane] ⇌ phosphatidylcholine (1-18:1, 2-16:1) [mitochondrial membrane]. phosphatidylcholine (1-18:1, 2-16:1) transport, ER membrane-mitochondrial membrane, no gene assigned.
- oleoyl-CoA [cytoplasm] ⇌ oleoyl-CoA [mitochondrial membrane]. oleoyl-CoA transport, cytoplasm-mitochondrial membrane, no gene assigned.
- 1-acylglycerophosphocholine (16:0) + oleoyl-CoA → phosphatidylcholine (1-16:0, 2-18:1) + CoA in the mitochondrial membrane. lysoPC acyltransferase (1-16:0, 2-18:1), mitochondrial membrane, no gene assigned.
- phosphatidylcholine (1-16:0, 2-18:1) [endoplasmic reticulum membrane] ⇌ phosphatidylcholine (1-16:0, 2-18:1) [mitochondrial membrane]. phosphatidylcholine (1-16:0, 2-18:1) transport, ER membrane-mitochondrial membrane, no gene assigned.
- 1-acylglycerophosphocholine (16:1) + oleoyl-CoA → phosphatidylcholine (1-16:1, 2-18:1) + CoA in the mitochondrial membrane. lysoPC acyltransferase (1-16:1, 2-18:1), mitochondrial membrane, no gene assigned.
- phosphatidylcholine (1-16:1, 2-18:1) [endoplasmic reticulum membrane] ⇌ phosphatidylcholine (1-16:1, 2-18:1) [mitochondrial membrane]. phosphatidylcholine (1-16:1, 2-18:1) transport, ER membrane-mitochondrial membrane, no gene assigned.
- 1-acylglycerophosphocholine (18:0) + oleoyl-CoA → phosphatidylcholine (1-18:0, 2-18:1) + CoA in the mitochondrial membrane. lysoPC acyltransferase (1-18:0, 2-18:1), mitochondrial membrane, no gene assigned.
- phosphatidylcholine (1-18:0, 2-18:1) [endoplasmic reticulum membrane] ⇌ phosphatidylcholine (1-18:0, 2-18:1) [mitochondrial membrane]. phosphatidylcholine (1-18:0, 2-18:1) transport, ER membrane-mitochondrial membrane, no gene assigned.
- 1-acylglycerophosphocholine (18:1) + oleoyl-CoA → phosphatidylcholine (1-18:1, 2-18:1) + CoA in the mitochondrial membrane. lysoPC acyltransferase (1-18:1, 2-18:1), mitochondrial membrane, no gene assigned.
- phosphatidylcholine (1-18:1, 2-18:1) [endoplasmic reticulum membrane] ⇌ phosphatidylcholine (1-18:1, 2-18:1) [mitochondrial membrane]. phosphatidylcholine (1-18:1, 2-18:1) transport, ER membrane-mitochondrial membrane, no gene assigned.
- CoA [mitochondrial membrane] ⇌ CoA [cytoplasm]. coenzyme A transport, mitochondrial membrane-cytoplasm, encoded by A0A1G4MKR1_LACFM.
- triglyceride (1-16:0, 2-16:1, 3-16:0) [endoplasmic reticulum membrane] ⇌ triglyceride (1-16:0, 2-16:1, 3-16:0) [lipid particle]. TAG (1-16:0, 2-16:1, 3-16:0) transport, ER membrane-lipid particle, no gene assigned.
- triglyceride (1-16:0, 2-16:1, 3-16:1) [endoplasmic reticulum membrane] ⇌ triglyceride (1-16:0, 2-16:1, 3-16:1) [lipid particle]. TAG (1-16:0, 2-16:1, 3-16:1) transport, ER membrane-lipid particle, no gene assigned.
- triglyceride (1-16:0, 2-16:1, 3-18:0) [endoplasmic reticulum membrane] ⇌ triglyceride (1-16:0, 2-16:1, 3-18:0) [lipid particle]. TAG (1-16:0, 2-16:1, 3-18:0) transport, ER membrane-lipid particle, no gene assigned.
- triglyceride (1-16:0, 2-16:1, 3-18:1) [endoplasmic reticulum membrane] ⇌ triglyceride (1-16:0, 2-16:1, 3-18:1) [lipid particle]. TAG (1-16:0, 2-16:1, 3-18:1) transport, ER membrane-lipid particle, no gene assigned.
- triglyceride (1-16:1, 2-16:1, 3-16:0) [endoplasmic reticulum membrane] ⇌ triglyceride (1-16:1, 2-16:1, 3-16:0) [lipid particle]. TAG (1-16:1, 2-16:1, 3-16:0) transport, ER membrane-lipid particle, no gene assigned.
- triglyceride (1-16:1, 2-16:1, 3-16:1) [endoplasmic reticulum membrane] ⇌ triglyceride (1-16:1, 2-16:1, 3-16:1) [lipid particle]. TAG (1-16:1, 2-16:1, 3-16:1) transport, ER membrane-lipid particle, no gene assigned.
- triglyceride (1-16:1, 2-16:1, 3-18:0) [endoplasmic reticulum membrane] ⇌ triglyceride (1-16:1, 2-16:1, 3-18:0) [lipid particle]. TAG (1-16:1, 2-16:1, 3-18:0) transport, ER membrane-lipid particle, no gene assigned.